Unassigned in Clostridium baratii ERR1022470
Subsystem of AGORA2 Clostridium baratii ERR1022470, a genome-scale metabolic model of Clostridium baratii ERR1022470, version 2.01. It holds 3 reactions and 2 genes.

- ATP + D-glycerate -> 3-Phospho-D-glycerate + ADP + proton in the cytosol. ATP:(R)-Glycerate 3-Phosphotransferase Ec:2.7.1.31, encoded by ERR1022470.contigs.RAST.CDS.663.
- Isocitrate + Nicotinamide adenine dinucleotide phosphate <-> oxalatosuccinate(3-) + proton + Nicotinamide adenine dinucleotide phosphate - reduced in the cytosol. Isocitrate:NADP+ Oxidoreductase (Decarboxylating) Ec:1.1.1.42, encoded by ERR1022470.contigs.RAST.CDS.1910.
- oxalatosuccinate(3-) + proton -> 2-Oxoglutarate + Carbon dioxide in the cytosol. Oxalosuccinate:NADP+ Oxidoreductase (Decarboxylating) Ec:1.1.1.42, encoded by ERR1022470.contigs.RAST.CDS.1910.

Genes: ERR1022470.contigs.RAST.CDS.1910, ERR1022470.contigs.RAST.CDS.663